Organism: Synechococcus elongatus PCC 7942
Source: SynelCyc 26.5
This pathway was predicted computationally in this organism.

Reaction steps:
1. a 5,10-methenyltetrahydrofolate + H2O <=> an N10-formyltetrahydrofolate + H+ (EC 3.5.4.9)
   enzyme: methenyltetrahydrofolate cyclohydrolase, encoded by folD (SYNPCC7942_0777); evidence: computational
2. an N10-formyltetrahydrofolate + N1-(5-phospho-β-D-ribosyl)glycinamide => a tetrahydrofolate + N2-formyl-N1-(5-phospho-β-D-ribosyl)glycinamide + H+ (EC 2.1.2.2)
   enzyme: phosphoribosylglycinamide formyltransferase, encoded by purN1 (SYNPCC7942_0958)
   enzyme: phosphoribosylglycinamide formyltransferase 2, encoded by purN2 (SYNPCC7942_0588)
3. L-glutamine + chorismate => L-glutamate + 4-amino-4-deoxychorismate (EC 2.6.1.85)
   enzyme: para-aminobenzoate synthase, component I, encoded by pabB (SYNPCC7942_1334)
   enzyme: putative glutamine amidotransferase, encoded by anL18 (SYNPCC7942_B2643)
4. 4-amino-4-deoxychorismate => H+ + 4-aminobenzoate + pyruvate (EC 4.1.3.38)
   enzyme: aminodeoxychorismate lyase, encoded by pabC (SYNPCC7942_1335); evidence: computational, PMID 15189570
5. GTP + H2O => H+ + formate + 7,8-dihydroneopterin 3'-triphosphate (EC 3.5.4.16)
   enzyme: GTP cyclohydrolase I, encoded by folE (SYNPCC7942_1597); located in cytosol
6. 7,8-dihydroneopterin 3'-triphosphate + H2O => H+ + 7,8-dihydroneopterin 3'-phosphate + diphosphate (EC 3.6.1.67)
   no enzyme is linked to this step in the database
7. 7,8-dihydroneopterin 3'-phosphate + H2O => 7,8-dihydroneopterin + phosphate (EC 3.6.1)
   no enzyme is linked to this step in the database
8. 7,8-dihydroneopterin => glycolaldehyde + 6-hydroxymethyl-7,8-dihydropterin (EC 4.1.2.25)
   enzyme: dihydroneopterin aldolase, encoded by folB (SYNPCC7942_0040)
9. 6-hydroxymethyl-7,8-dihydropterin + ATP => H+ + 6-hydroxymethyl-7,8-dihydropterin diphosphate + AMP (EC 2.7.6.3)
   enzyme: 2-amino-4-hydroxy-6- hydroxymethyldihydropteridine pyrophosphokinase, encoded by folK (SYNPCC7942_2272)
10. 4-aminobenzoate + 6-hydroxymethyl-7,8-dihydropterin diphosphate => 7,8-dihydropteroate + diphosphate (EC 2.5.1.15)
   enzyme: dihydropteroate synthase, encoded by folP (SYNPCC7942_2303)
11. L-glutamate + 7,8-dihydropteroate + ATP => H+ + 7,8-dihydrofolate monoglutamate + phosphate + ADP (EC 6.3.2.12)
   enzyme: dihydrofolate synthetase, encoded by folC (SYNPCC7942_0944); evidence: computational
12. a 7,8-dihydrofolate + NADPH + H+ => a tetrahydrofolate + NADP+ (EC 1.5.1.3)
   enzyme: dihydrofolate reductase, gene not recorded; evidence: computational, PMID 15189570

Genes (11): folD, purN1, purN2, pabB, anL18, pabC, folE, folB, folK, folP, folC

This is the pathway superpathway of tetrahydrofolate biosynthesis and salvage

Identifier: FOLSYN-PWY
Pathway class: Folate Biosynthesis
Sub-pathways: tetrahydrofolate salvage from 5,10-methenyltetrahydrofolate; superpathway of tetrahydrofolate biosynthesis
Linked pathways: chorismate -> chorismate biosynthesis I; 5,6,7,8-tetrahydrofolate -> folate transformations I -> folate polyglutamylation
Evidence: computational
